Organism: Methylobacterium soli. Proteins placed by automatic annotation (unreviewed entries).

Sub-pathway: thiamine phosphate from 4-amino-2-methyl-5-diphosphomethylpyrimidine and 4-methyl-5-(2-phosphoethyl)-thiazole
Step 1 of 1: thiamine phosphate synthase (EC 2.5.1.3). Genes: thiE (F6X53_25675, A0A6L3SYI0)
  4-methyl-5-(2-phosphooxyethyl)-thiazole + 4-amino-2-methyl-5-(diphosphooxymethyl)pyrimidine + H(+) = thiamine phosphate + diphosphate [RHEA:22328]
  2-[(2R,5Z)-2-carboxy-4-methylthiazol-5(2H)-ylidene]ethyl phosphate + 4-amino-2-methyl-5-(diphosphooxymethyl)pyrimidine + 2 H(+) = thiamine phosphate + CO2 + diphosphate [RHEA:47844]
  2-(2-carboxy-4-methylthiazol-5-yl)ethyl phosphate + 4-amino-2-methyl-5-(diphosphooxymethyl)pyrimidine + 2 H(+) = thiamine phosphate + CO2 + diphosphate [RHEA:47848]
Step 1 of 1: thiamine phosphate synthase (EC 2.5.1.3). Genes: thiE (F6X53_15175, A0A6L3SWX6)
  4-methyl-5-(2-phosphooxyethyl)-thiazole + 4-amino-2-methyl-5-(diphosphooxymethyl)pyrimidine + H(+) = thiamine phosphate + diphosphate [RHEA:22328]
  2-(2-carboxy-4-methylthiazol-5-yl)ethyl phosphate + 4-amino-2-methyl-5-(diphosphooxymethyl)pyrimidine + 2 H(+) = thiamine phosphate + CO2 + diphosphate [RHEA:47848]
  2-[(2R,5Z)-2-carboxy-4-methylthiazol-5(2H)-ylidene]ethyl phosphate + 4-amino-2-methyl-5-(diphosphooxymethyl)pyrimidine + 2 H(+) = thiamine phosphate + CO2 + diphosphate [RHEA:47844]

Sub-pathway: thiamine diphosphate from thiamine phosphate
Step 1 of 1: thiamine-phosphate kinase (EC 2.7.4.16). Genes: thiL (F6X53_02510, A0A6L3T7R5)
  thiamine phosphate + ATP = thiamine diphosphate + ADP [RHEA:15913]

Not placed at a step:
Member: phosphomethylpyrimidine synthase (EC 4.1.99.17). Genes: thiC (F6X53_01380, A0A6L3T4B7)
  5-amino-1-(5-phospho-beta-D-ribosyl)imidazole + S-adenosyl-L-methionine = 4-amino-2-methyl-5-(phosphooxymethyl)pyrimidine + CO + 5'-deoxyadenosine + formate + L-methionine + 3 H(+) [RHEA:24840]
Member: thiazole synthase (EC 2.8.1.10). Genes: thiG (F6X53_25670, A0A6L3SV60)
  [ThiS sulfur-carrier protein]-C-terminal-Gly-aminoethanethioate + 2-iminoacetate + 1-deoxy-D-xylulose 5-phosphate = [ThiS sulfur-carrier protein]-C-terminal Gly-Gly + 2-[(2R,5Z)-2-carboxy-4-methylthiazol-5(2H)-ylidene]ethyl phosphate + 2 H2O + H(+) [RHEA:26297]
Other members. Genes: thiO (F6X53_25660, A0A6L3SS73), thiD (F6X53_15180, A0A6L3SXA3)

Pathway: thiamine diphosphate biosynthesis (cofactor biosynthesis) in Methylobacterium soli.
